One subsystem of EMBL GEMs Desulfobacter curvatus DSM 3379, a genome-scale metabolic model of Desulfobacter curvatus DSM 3379: 17 reactions and 17 genes.
The model file names no subsystems; reactions are grouped by the subsystem or pathway that their identifiers have in BiGG, VMH, KEGG or MetaCyc, so a group may be only a fragment of its pathway.

reaction | equation | compartment | EC | gene rule | PMID
3-hydroxyisobutyryl-CoA hydrolase | H2O + (S)-3-Hydroxyisobutyryl-CoA -> CoA + H+ + 3-Hydroxy-2-methylpropanoate | cytosol | 3.1.2.4 | WP_020588055.1 | -
2-aceto-2-hydroxybutanoate synthase | 2-Oxobutanoate + H+ + Pyruvate -> (S)-2-Aceto-2-hydroxybutanoate + CO2 | cytosol | 2.2.1.6 | (WP_020586322.1 and WP_020586323.1) or (WP_020586322.1 and WP_020589467.1) or (WP_020586322.1 and WP_020590064.1) | -
Ketol-acid reductoisomerase (2-Acetolactate) | (S)-2-Aceto-2-hydroxybutanoate + H+ + NADPH <-> (R)-2,3-Dihydroxy-3-methylpentanoate + NADP+ | cytosol | 1.1.1.86 | WP_020588209.1 | -
Dihydroxy-acid dehydratase (2,3-dihydroxy-3-methylpentanoate) | (R)-2,3-Dihydroxy-3-methylpentanoate -> (S)-3-Methyl-2-oxopentanoate + H2O | cytosol | 4.2.1.9 | WP_020586321.1 or WP_020588110.1 | -
Isoleucine transaminase | 2-Oxoglutarate + L-Isoleucine <-> (S)-3-Methyl-2-oxopentanoate + L-Glutamate | cytosol | 2.6.1.42 | WP_020588326.1 or WP_020589750.1 | -
Leucine transaminase | 2-Oxoglutarate + L-Leucine <-> 4-Methyl-2-oxopentanoate + L-Glutamate | cytosol | 2.6.1.67 | WP_020588326.1 or WP_020589750.1 | -
L leucine dehydrogenase | H2O + L-Leucine + NAD+ <-> 4-Methyl-2-oxopentanoate + H+ + NADH + Ammonium | cytosol | 1.4.1.9 | - | -
Valine transaminase | 2-Oxoglutarate + L-Valine <-> 3-Methyl-2-oxobutanoate + L-Glutamate | cytosol | 2.6.1.6 | WP_020588326.1 or WP_020589750.1 | -
2-isopropylmalate synthase | 3-Methyl-2-oxobutanoate + Acetyl-CoA + H2O -> 3-Carboxy-3-hydroxy-4-methylpentanoate + CoA + H+ | cytosol | 2.3.3.13 | WP_020586324.1 or WP_020586734.1 or WP_020587164.1 | -
2-isopropylmalate hydratase | 2-Isopropylmaleate + H2O <-> 3-Carboxy-3-hydroxy-4-methylpentanoate | cytosol | 4.2.1.33 | WP_020589702.1 and WP_020589703.1 | -
Acetolactate synthase | H+ + 2 Pyruvate -> (S)-2-Acetolactate + CO2 | cytosol | 2.2.1.6 | (WP_020586322.1 and WP_020586323.1) or (WP_020586322.1 and WP_020589467.1) or (WP_020586322.1 and WP_020590064.1) | -
Ketol-acid reductoisomerase (2,3-dihydroxy-3-methylbutanoate) | (R)-2,3-Dihydroxy-3-methylbutanoate + NADP+ <-> (S)-2-Acetolactate + H+ + NADPH | cytosol | 1.1.1.86 | WP_020588209.1 | -
Acyl CoA dehydrogenase  isobutyryl CoA | O2 + 2 Isobutyryl-CoA -> 2 H2O + 2 2-Methylprop-2-enoyl-CoA | cytosol | 1.3.99.2 | WP_020588324.1 | -
Dihydroxy-acid dehydratase (2,3-dihydroxy-3-methylbutanoate) | (R)-2,3-Dihydroxy-3-methylbutanoate -> 3-Methyl-2-oxobutanoate + H2O | cytosol | 4.2.1.9 | WP_020586321.1 or WP_020588110.1 | -
3-isopropylmalate dehydrogenase | 3-Carboxy-2-hydroxy-4-methylpentanoate + NAD+ -> 3-Carboxy-4-methyl-2-oxopentanoate + H+ + NADH | cytosol | 1.1.1.85 | WP_020587298.1 | -
2-Oxo-4-methyl-3-carboxypentanoate decarboxylation | 3-Carboxy-4-methyl-2-oxopentanoate + H+ -> 4-Methyl-2-oxopentanoate + CO2 | cytosol | 1.1.1.85 | WP_020587298.1 (can also be spontaneous) | -
3-isopropylmalate dehydratase | 3-Carboxy-2-hydroxy-4-methylpentanoate <-> 2-Isopropylmaleate + H2O | cytosol | 4.2.1.33 | WP_020589702.1 and WP_020589703.1 | -

Genes: WP_020588055.1, WP_020586322.1, WP_020586323.1, WP_020589467.1, WP_020590064.1, WP_020588324.1, WP_020586321.1, WP_020588110.1, WP_020588326.1, WP_020589750.1, WP_020587298.1, WP_020589702.1, WP_020589703.1, WP_020586324.1, WP_020586734.1, WP_020587164.1, WP_020588209.1

Subsystem: Valine, leucine, and isoleucine metabolism